Methane metabolism - Leuconostoc gasicomitatum
KEGG pathway lgs00680
Organism: Leuconostoc gasicomitatum (Prokaryotes > Bacteria > Bacilli > Leuconostoc)
Projected from a reference pathway through KEGG orthologs, so not all of it need apply to this organism.
Class: Metabolism > Energy metabolism

[Serine biosynthesis, glycerate-3P => serine (module M00020, partly present)]
1) 3-Phospho-D-glycerate => 3-Phosphonooxypyruvate. 3-Phospho-D-glycerate + NAD+ <=> 3-Phosphonooxypyruvate + NADH + H+ (R01513, EC 1.1.1.95). Catalysed by D-3-phosphoglycerate dehydrogenase / 2-oxoglutarate reductase: serA2 (LEGAS_0078), serA (LEGAS_1250), serA3 (LEGAS_1364), LEGAS_1453.
2) 3-Phosphonooxypyruvate => O-Phospho-L-serine. O-Phospho-L-serine + 2-Oxoglutarate <=> 3-Phosphonooxypyruvate + L-Glutamate (R04173, EC 2.6.1.52). Catalysed by phosphoserine aminotransferase: serC (LEGAS_1251).
3) O-Phospho-L-serine => L-Serine. Reaction R00582. No gene is listed for this step.

[Further reactions]
  Glycine => L-Serine. 5,10-Methylenetetrahydrofolate + Glycine + H2O <=> Tetrahydrofolate + L-Serine (R00945, EC 2.1.2.1). Catalysed by glycine hydroxymethyltransferase: glyA (LEGAS_1090).
  2-Phospho-D-glycerate <=> Phosphoenolpyruvate. 2-Phospho-D-glycerate <=> Phosphoenolpyruvate + H2O (R00658, EC 4.2.1.11). Catalysed by enolase 1/2/3: eno (LEGAS_1673).
  Phosphoenolpyruvate => Oxaloacetate. Orthophosphate + Oxaloacetate <=> H2O + Phosphoenolpyruvate + CO2 (R00345, EC 4.1.1.31). Catalysed by phosphoenolpyruvate carboxylase: ppcA (LEGAS_0492).
  Acetate <=> Acetyl phosphate. ATP + Acetate <=> ADP + Acetyl phosphate (R00315, EC 2.7.2.1). Catalysed by acetate kinase: ackA1 (LEGAS_1085), ackA2 (LEGAS_1559).
  Acetyl phosphate <=> Acetyl-CoA. Acetyl-CoA + Orthophosphate <=> CoA + Acetyl phosphate (R00230, EC 2.3.1.8). Catalysed by phosphate acetyltransferase: pta (LEGAS_1254).
  Glycerone phosphate <=> D-Fructose 1,6-bisphosphate. D-Fructose 1,6-bisphosphate <=> Glycerone phosphate + D-Glyceraldehyde 3-phosphate (R01068, EC 4.1.2.13). Catalysed by fructose-bisphosphate aldolase, class II: fba (LEGAS_0269).
  L-Serine => 5,10-Methylenetetrahydromethanopterin. L-Serine + 5,6,7,8-Tetrahydromethanopterin <=> 5,10-Methylenetetrahydromethanopterin + Glycine + H2O (R09099, EC 2.1.2.1). Catalysed by glycine hydroxymethyltransferase: glyA.
  2-Phospho-D-glycerate <=> 3-Phospho-D-glycerate (R01518, EC 5.4.2.11). Catalysed by 2,3-bisphosphoglycerate-dependent phosphoglycerate mutase: gpmA1 (LEGAS_1319), gpmA2 (LEGAS_1685).
